Organism: Sistotremastrum niveocremeum HHB9708. Proteins placed by automatic annotation (unreviewed entries).

Sub-pathway: phosphatidylglycerol from CDP-diacylglycerol
Step 1 of 2: CDP-diacylglycerol--glycerol-3-phosphate 1-phosphatidyltransferase (EC 2.7.8.5). Genes: SISNIDRAFT_444667 (A0A164QU88)
  a CDP-1,2-diacyl-sn-glycerol + sn-glycerol 3-phosphate = a 1,2-diacyl-sn-glycero-3-phospho-(1'-sn-glycero-3'-phosphate) + CMP + H(+) [RHEA:12593]

Pathway: phosphatidylglycerol biosynthesis (phospholipid metabolism) in Sistotremastrum niveocremeum HHB9708.
